Organism: Rhynchosporium agropyri. Proteins placed by automatic annotation (unreviewed entries).

Member: molybdopterin synthase (EC 2.8.1.12). Genes: cnxH (RAG0_02376, A0A1E1K190)
  2 [molybdopterin-synthase sulfur-carrier protein]-C-terminal-Gly-aminoethanethioate + cyclic pyranopterin phosphate + H2O = molybdopterin + 2 [molybdopterin-synthase sulfur-carrier protein]-C-terminal Gly-Gly + 2 H(+) [RHEA:26333]
Member: molybdopterin molybdotransferase (EC 2.10.1.1); molybdopterin adenylyltransferase (EC 2.7.7.75). Genes: RAG0_00309 (A0A1E1JS62)
  adenylyl-molybdopterin + molybdate = Mo-molybdopterin + AMP + H(+) [RHEA:35047]
  molybdopterin + ATP + H(+) = adenylyl-molybdopterin + diphosphate [RHEA:31331]
Member: molybdopterin-synthase adenylyltransferase (EC 2.7.7.80); molybdopterin synthase sulfurtransferase (EC 2.8.1.11). Genes: uba4 (RAG0_11052, A0A1E1L2G1)
  [molybdopterin-synthase sulfur-carrier protein]-C-terminal Gly-Gly + ATP + H(+) = [molybdopterin-synthase sulfur-carrier protein]-C-terminal Gly-Gly-AMP + diphosphate [RHEA:43616]
  [molybdopterin-synthase sulfur-carrier protein]-C-terminal Gly-Gly-AMP + S-sulfanyl-L-cysteinyl-[cysteine desulfurase] + AH2 = [molybdopterin-synthase sulfur-carrier protein]-C-terminal-Gly-aminoethanethioate + L-cysteinyl-[cysteine desulfurase] + A + AMP + 2 H(+) [RHEA:48612]
Member: cyclic pyranopterin monophosphate synthase (EC 4.6.1.17); GTP 3',8-cyclase (EC 4.1.99.22). Genes: RAG0_14444 (A0A1E1LH55)
  (8S)-3',8-cyclo-7,8-dihydroguanosine 5'-triphosphate = cyclic pyranopterin phosphate + diphosphate [RHEA:49580]
  GTP + AH2 + S-adenosyl-L-methionine = (8S)-3',8-cyclo-7,8-dihydroguanosine 5'-triphosphate + 5'-deoxyadenosine + L-methionine + A + H(+) [RHEA:49576]
Other members. Genes: cnxG (RAG0_02104, A0A1E1K044)

Pathway: molybdopterin biosynthesis (cofactor biosynthesis) in Rhynchosporium agropyri.
